Organism: Planosporangium mesophilum. Proteins placed by automatic annotation (unreviewed entries).

Other members. Genes: Pme01_45180 (A0A8J3X2H4)

Pathway: UDP-alpha-D-xylose biosynthesis (nucleotide-sugar biosynthesis) in Planosporangium mesophilum.
